# Rbm25
Organism: Mus musculus (translated from human by orthology)
Evidence: text mining, prediction, high-throughput screens or automatic expansion of pathway diagrams; not curated as such by hand
Identifier: B2RY56
Protein name: RNA-binding protein 25

Text-mined or predicted regulation:
Transcription factors without a cited paper, each regulates transcription of Rbm25: Batf, Bcl11a, Irf4, Mef2a, Mef2c, Rad21, Spi1, Srf, Tcf12 [ENCODE-distal]; Cebpa [HOCOMOCO, PAZAR, DoRothEA confidence C]; Ctcf, E2f1, Egr1, Ets1, Fos, Foxa1, Hnf4a [PAZAR, DoRothEA confidence D]; Glyr1, Kmt2a [ReMap, DoRothEA confidence D]; Sp2 [ENCODE-proximal]